Exchange and demand reactions in Halanaerobium salsuginis ATCC 51327
Subsystem of EMBL GEMs Halanaerobium salsuginis ATCC 51327, a genome-scale metabolic model of Halanaerobium salsuginis ATCC 51327. It holds 171 reactions.

Boundary reactions, extracellular space, both ways: D-Glucose; H2O; Meso-2,6-Diaminoheptanedioate; H+; 2 Hydroxymethyl phenol; 2-Phosphoglycolate; L-Leucine; 3'-AMP; 3'-cmp; 3'-GMP; L-alanine-D-glutamate-meso-2,6-diaminoheptanedioate; 3'-UMP; L-Alanine; Chloride; Dextrin; L-Arabinose; L Arabinitol; Acetaldehyde; N-Acetyl-D-glucosamine; Acetate; Choline; N-Acetyl-D-mannosamine; N-Acetylmuramate; Phosphate; Riboflavin; Ammonium; Adenine; 2-Oxoglutarate; L-Malate; L-Cysteine; D-Alanine; L-Glutamine; Glycine; L-Serine; L-Threonine; L-Arginine; D-Allose; Allantoin; Cys-Gly; Maltose; Maltotriose; N-Acetyl-D-glucosamine(anhydrous)N-Acetylmuramic acid; D Arabinose; Fe3+; Arbutin; L-Lysine; Ornithine; L-Aspartate; Potassium; L-Proline; Cellobiose; Methanol; Alpha Methyl D glucoside; Beta Methylglucoside; Butyrate (n-C4:0); Benzoate; Calcium; Cellulose (n=6 repeating units); Cellulose (n=4 repeating units); N,N'-diacetylchitobiose; Magnesium; Mn2+; Co2+; Zinc; Succinate; Formate; CO2; Cu2+; O2; L-Glutamate; Deoxyribose; D-Serine; D-Galacturonate; Ethanolamine; Ethanol; H2; Fe2+; Enterochelin; Fe-enterobactin; Folate; D-Fructose; L-Fucose; D-Galactose; D-Galactonate; D Galactarate; D-Galactarate; Galactitol; D-Glucosamine; Reduced glutathione; D-Gluconate; D-Glucarate; D-Glucuronate; Beta-1,3/1,4-glucan (Barley, n=6, Glc beta1->3,4 Glc); Beta-1,3/1,4-glucan (Barley, n=4, Glc beta1->3,4 Glc); Glycerol 3-phosphate; Glycine betaine; Glycolate; Glycerol; 4-Amino-4-deoxy-L-arabinose modified core oligosaccharide lipid A (G. metallireducens, variant 1); 4-Amino-4-deoxy-L-arabinose modified core oligosaccharide lipid A (G. metallireducens, variant 2); Oxidized glutathione; Hydrogen peroxide; Guanine; Hydrogen sulfide; Protoheme; 4-Hydroxyphenylacetate; Hydroquinone; Hypoxanthine; Taurine; L-Isoleucine; Isethionic acid; KDO(2)-lipid IV(A); Alpha L Arabinan; Lactose; KDO(2)-lipid (A); L-Lactate; Laminaribiose; Maltoheptaose; Maltotetraose; D-Mannose; Mannobiose (beta-1,4); Mannotriose (beta-1,4); Mannotetraose; Two linked disacharide pentapeptide murein units (uncrosslinked, middle of chain); Two disacharide linked murein units, pentapeptide crosslinked tetrapeptide (A2pm->D-ala) (middle of chain); Three disacharide linked murein units (pentapeptide crosslinked tetrapeptide (A2pm->D-ala) tetrapeptide corsslinked tetrapeptide (A2pm->D-ala)) (middle of chain); Two disacharide linked murein units, tetrapeptide corsslinked tetrapeptide (A2pm->D-ala) (middle of chain); Three disacharide linked murein units (tetrapeptide crosslinked tetrapeptide (A2pm->D-ala) & tetrapeptide corsslinked tetrapeptide (A2pm->D-ala)) (middle of chain); Two linked disacharide pentapeptide and tetrapeptide murein units (uncrosslinked, middle of chain); Two linked disacharide tetrapeptide murein units (uncrosslinked, middle of chain); Two linked disacharide tetrapeptide and tripeptide murein units (uncrosslinked, middle of chain); Two linked disacharide pentapeptide and tripeptide murein units (uncrosslinked, middle of chain); Melibiose; L-Methionine; Undecaprenyl diphosphate; NMN; Nitrite; Nitrate; Nitric oxide; (R)-Pantothenate; Propionate (n-C3:0); Putrescine; Pullulan (n=1200 repeat units, alpha-1,4 and alph-1,6 bounds); Pyruvate; Sulfate; Urate; L-Tryptophan; L-Valine; Raffinose; D-Ribose.
Boundary reactions, extracellular space, both ways: L-Rhamnose; Salicin; D-Sorbitol; Sulfite; Sulfur; Sucrose; Thiamin; Toluene; Trehalose; Thiosulfate; Undecaprenyl phosphate; Uracil; Xanthine; Xylan (4 backbone units, 1 glcur side chain); Xylotriose; D-Xylose; Xylobiose; L-Xylulose.
Boundary reactions, cytosol, leaves the system: 4-Hydroxy-benzyl alcohol; 5'-deoxyribose; Siroheme.